Phospholipid metabolism in Mycobacteroides stephanolepidis

Class: Lipid metabolism. Proteins placed by automatic annotation (unreviewed entries).

Other members. Genes: MSTE_02333 (A0A1Z4EXF0), MSTE_03052 (A0A1Z4EZI9)
